Organism: Edaphosphingomonas laterariae. Proteins placed by automatic annotation (unreviewed entries).

Sub-pathway: D-glyceraldehyde 3-phosphate and beta-D-fructose 6-phosphate from D-ribose 5-phosphate and D-xylulose 5-phosphate (non-oxidative stage)
Step 2 of 3: transaldolase (EC 2.2.1.2). Genes: tal (SAMN06295912_104151, A0A239DJX9)
  D-sedoheptulose 7-phosphate + D-glyceraldehyde 3-phosphate = D-erythrose 4-phosphate + beta-D-fructose 6-phosphate [RHEA:17053]

Sub-pathway: D-ribulose 5-phosphate from D-glucose 6-phosphate (oxidative stage)
Step 1 of 3: glucose-6-phosphate dehydrogenase (NADP(+)) (EC 1.1.1.49); glucose-6-phosphate dehydrogenase [NAD(P)(+)] (EC 1.1.1.363). Genes: zwf (SAMN06295912_10863, A0A239F4G1)
  D-glucose 6-phosphate + NADP(+) = 6-phospho-D-glucono-1,5-lactone + NADPH + H(+) [RHEA:15841]
Step 2 of 3: 6-phosphogluconolactonase (EC 3.1.1.31). Genes: pgl (SAMN06295912_10862, A0A239F4Z9)
  6-phospho-D-glucono-1,5-lactone + H2O = 6-phospho-D-gluconate + H(+) [RHEA:12556]

Pathway: pentose phosphate pathway (carbohydrate degradation) in Edaphosphingomonas laterariae.
